Organism: Manihot esculenta
Source: MapMan bin assignment (MapMan store resource 540)

Genes assigned to this bin (1):
- LOC110613920 (probable splicing factor 3A subunit 1)

MapMan bin: RNA processing > pre-RNA splicing > U2-type-intron-specific major spliceosome > U2 small nuclear ribonucleoprotein particle (snRNP) > splicing factor 3A complex > component SF3A1
Identifier: 16.1.1.2.3.1
Parent bin: RNA processing > pre-RNA splicing > U2-type-intron-specific major spliceosome > U2 small nuclear ribonucleoprotein particle (snRNP) > splicing factor 3A complex
